AMPK signaling pathway - Meriones unguiculatus (Mongolian gerbil)
KEGG pathway mun04152
Organism: Meriones unguiculatus (Mongolian gerbil) (Eukaryotes > Animals > Mammals > Rodents)
The steps and any description are KEGG's general ones. This genome's genes are matched to them by orthology.
Class: Environmental Information Processing > Signal transduction

AMP-activated protein kinase (AMPK) is a serine threonine kinase that is highly conserved through evolution. AMPK system acts as a sensor of cellular energy status. It is activated by increases in the cellular AMP:ATP ratio caused by metabolic stresses that either interfere with ATP production (eg, deprivation for glucose or oxygen) or that accelerate ATP consumption (eg, muscle contraction). Several upstream kinases, including liver kinase B1 (LKB1), calcium/calmodulin kinase kinase-beta (CaMKK beta), and TGF-beta-activated kinase-1 (TAK-1), can activate AMPK by phosphorylating a threonine residue on its catalytic alpha-subunit. Once activated, AMPK leads to a concomitant inhibition of energy-consuming biosynthetic pathways, such as protein, fatty acid and glycogen synthesis, and activation of ATP-producing catabolic pathways, such as fatty acid oxidation and glycolysis.

Interactions and regulation (reference wiring, genes placed by orthology):
Key: -> activation, -| inhibition, => induced expression, =| repressed expression, --- binding, -+- dissociation, ..> indirect effect, -/- lost interaction, ... state change.
beta-D-Fructose 2,6-bisphosphate -> Pfkl/Pfkm/Pfkp
beta-D-Fructose 2,6-bisphosphate -| 110563518 [FBP]/110563520 [FBP]
Hnf4a => G6pc2/G6pc1/G6pc3; Pck2/Pck1
Lep -> Lepr
Map3k7 -> Prkaa2 group (Prkaa2, Prkaa1, Prkab1, Prkab2, Prkag1, Prkag2, Prkag3) (phosphorylation)
Prkaa2 group -| Elavl1
Prkaa2 group -> Pfkfb1 group (Pfkfb1, Pfkfb2, Pfkfb3, Pfkfb4); Eef2k; Ppargc1a; Mlycd; the complex of Tsc1 + Tsc2 (phosphorylation)
Prkaa2 group -| Crtc2; Gys1/Gys2; Lipe; Hmgcr; Acacb; Acaca; Mtor/Rptor/Akt1s1; Tbc1d1; Cftr (phosphorylation)
Prkaa2 group -> Cd36 (indirect effect)
Prkaa2 group -| Srebf1 (indirect effect)
Crtc2 => Pck2/Pck1; Ppargc1a
Eef2k -| Eef2
Elavl1 -> Ccnd1; Ccna1/Ccna2
Ppargc1a ... Ppargc1a
Ppargc1a => Slc2a4
Tbc1d1 -| Rab2a group (Rab2a, Rab8a, Rab10, Rab11b, Rab14)
Rab2a group -> Slc2a4
Srebf1 => Fasn; Acaca; Scd5 group (Scd5, 110552970 [SCD], 110552975 [SCD], 110552976 [SCD], 110556028 [SCD], 132646031 [SCD])
the complex of Tsc1 + Tsc2 -| Rheb
Rheb -> Mtor/Rptor/Akt1s1
Mtor/Rptor/Akt1s1 -> Rps6kb1/Rps6kb2; Pparg
Mtor/Rptor/Akt1s1 -| Eif4ebp1; Ulk1
Creb1 group (Creb1, Creb3l2, Creb3l1, Creb3l4, Creb3l3, Creb3, Creb5) --- Crtc2
Adipoq -> Adipor1/Adipor2
Adipor1/Adipor2 -> Calcium cation (indirect effect)
Calcium cation -> Camkk2
Camkk2 -> Prkaa2 group (phosphorylation)
Adra1a -> Prkaa2 group (indirect effect)
the complex of Strada/Stradb + Cab39/Cab39l + Stk11 -> Prkaa2 group (phosphorylation)
NAD+ -> Sirt1
Foxo1/Foxo3 ... Foxo1/Foxo3
Cidea -| Prkaa2 group
Malonyl-CoA -| Cpt1a/Cpt1b/Cpt1c
Igf1 -> Igf1r
Igf1r -> Irs1 group (Irs1, Irs2, Irs4, 110556773 [IRS3])
Irs1 group -> Pik3cb group (Pik3cb, Pik3ca, Pik3cd, Pik3r2, Pik3r1, Pik3r3)
Pik3cb group -> Phosphatidylinositol-3,4,5-trisphosphate
Phosphatidylinositol-3,4,5-trisphosphate -> Pdpk1
Pdpk1 -> Akt2/Akt1/Akt3 (phosphorylation)
Akt2/Akt1/Akt3 -| the complex of Tsc1 + Tsc2

Genes:
Hmgcr (110562396): 3-hydroxy-3-methylglutaryl-Coenzyme A reductase isoform X1 [K00021; EC 1.1.1.34]
110552970: stearoyl-CoA desaturase 4-like [K00507; EC 1.14.19.1]
110552975: acyl-CoA desaturase 3 [K00507; EC 1.14.19.1]
110552976: stearoyl-CoA desaturase 2 [K00507; EC 1.14.19.1]
Scd5 (110553880): LOW QUALITY PROTEIN: stearoyl-CoA desaturase 5 [K00507; EC 1.14.19.1]
110556028: acyl-CoA desaturase 1 [K00507; EC 1.14.19.1]
132646031: acyl-CoA desaturase 1-like [K00507; EC 1.14.19.1]
Fasn (110548829): fatty acid synthase [K00665; EC 2.3.1.85]
Gys1 (110560640): glycogen [starch] synthase, muscle [K00693; EC 2.4.1.11]
Gys2 (110562176): glycogen [starch] synthase, liver isoform X3 [K00693; EC 2.4.1.11]
Pfkl (110556091): ATP-dependent 6-phosphofructokinase, liver type [K00850; EC 2.7.1.11]
Pfkm (110560092): ATP-dependent 6-phosphofructokinase, muscle type [K00850; EC 2.7.1.11]
Pfkp (110560913): ATP-dependent 6-phosphofructokinase, platelet type isoform X1 [K00850; EC 2.7.1.11]
Pik3cb (110548394): phosphatidylinositol 4,5-bisphosphate 3-kinase catalytic subunit beta isoform isoform X1 [K00922; EC 2.7.1.153]
Pik3ca (110556252): phosphatidylinositol 4,5-bisphosphate 3-kinase catalytic subunit alpha isoform [K00922; EC 2.7.1.153]
Pik3cd (110565112): phosphatidylinositol 4,5-bisphosphate 3-kinase catalytic subunit delta isoform isoform X1 [K00922; EC 2.7.1.153]
G6pc2 (110547784): glucose-6-phosphatase 2 isoform X1 [K01084; EC 3.1.3.9]
G6pc1 (110550903): glucose-6-phosphatase catalytic subunit 1 [K01084; EC 3.1.3.9]
G6pc3 (110551875): glucose-6-phosphatase 3 isoform X1 [K01084; EC 3.1.3.9]
Pfkfb3 (110556897): 6-phosphofructo-2-kinase/fructose-2, 6-bisphosphatase 3 isoform X1 [K01103; EC 2.7.1.105, 3.1.3.46]
Mlycd (110545156): malonyl-CoA decarboxylase, mitochondrial [K01578; EC 4.1.1.9]
Pck2 (110556525): phosphoenolpyruvate carboxykinase [GTP], mitochondrial isoform X1 [K01596; EC 4.1.1.32]
Pck1 (110560872): phosphoenolpyruvate carboxykinase, cytosolic [GTP] [K01596; EC 4.1.1.32]
Acacb (110547269): acetyl-CoA carboxylase 2 isoform X1 [K01946; EC 6.4.1.2, 6.3.4.14, 2.1.3.15]
Pik3r2 (110549145): phosphatidylinositol 3-kinase regulatory subunit beta [K02649]
Pik3r1 (110553683): phosphatidylinositol 3-kinase regulatory subunit alpha isoform X1 [K02649]
Pik3r3 (110563512): phosphatidylinositol 3-kinase regulatory subunit gamma isoform X1 [K02649]
Eef2 (110555613): elongation factor 2 [K03234]
Ppp2r1b (110560607): serine/threonine-protein phosphatase 2A 65 kDa regulatory subunit A beta isoform isoform X1 [K03456]
Ppp2r1a (110565703): serine/threonine-protein phosphatase 2A 65 kDa regulatory subunit A alpha isoform [K03456]
110563518: fructose-1,6-bisphosphatase isozyme 2 isoform X1 [K03841; EC 3.1.3.11]
110563520: fructose-1,6-bisphosphatase 1 [K03841; EC 3.1.3.11]
Adra1a (110559305): alpha-1A adrenergic receptor [K04135]
Ppp2r2c (110544846): protein phosphatase 2, regulatory subunit B, gamma isoform X2 [K04354]
Ppp2r2d (110549018): serine/threonine-protein phosphatase 2A 55 kDa regulatory subunit B delta isoform [K04354]
Ppp2r2a (110559335): serine/threonine-protein phosphatase 2A 55 kDa regulatory subunit B alpha isoform isoform X2 [K04354]
Ppp2r2b (110564033): serine/threonine-protein phosphatase 2A 55 kDa regulatory subunit B beta isoform isoform X1 [K04354]
Ppp2cb (110548328): serine/threonine-protein phosphatase 2A catalytic subunit beta isoform [K04382; EC 3.1.3.16]
Ppp2ca (110549625): serine/threonine-protein phosphatase 2A catalytic subunit alpha isoform [K04382; EC 3.1.3.16]
Map3k7 (110565808): mitogen-activated protein kinase kinase kinase 7 isoform X1 [K04427; EC 2.7.11.25]
Akt2 (110556719): RAC-beta serine/threonine-protein kinase isoform X1 [K04456; EC 2.7.11.1]
Akt1 (110558966): RAC-alpha serine/threonine-protein kinase [K04456; EC 2.7.11.1]
Akt3 (110564898): RAC-gamma serine/threonine-protein kinase isoform X1 [K04456; EC 2.7.11.1]
Ccnd1 (110546940): G1/S-specific cyclin-D1 isoform X2 [K04503]
Ins (110547298): insulin [K04526]
Rps6kb1 (110553742): ribosomal protein S6 kinase beta-1 isoform X1 [K04688; EC 2.7.11.1]
Rps6kb2 (110560360): ribosomal protein S6 kinase beta-2 isoform X1 [K04688; EC 2.7.11.1]
Cftr (110564980): cystic fibrosis transmembrane conductance regulator [K05031; EC 5.6.1.6]
Lepr (110559039): leptin receptor isoform X1 [K05062]
Igf1r (110547261): insulin-like growth factor 1 receptor isoform X1 [K05087; EC 2.7.10.1]
Lep (110562957): leptin [K05424]
Igf1 (110561622): insulin-like growth factor I isoform X5 [K05459]
Creb1 (110551437): cyclic AMP-responsive element-binding protein 1 isoform X1 [K05870]
Cd36 (110564451): platelet glycoprotein 4 [K06259]
Pdpk1 (110553013): 3-phosphoinositide-dependent protein kinase 1 [K06276; EC 2.7.11.1]
Ccna1 (110554919): cyclin-A1 [K06627]
Ccna2 (110559633): cyclin-A2 isoform X1 [K06627]
Irs2 (110548880): insulin receptor substrate 2 [K07187]
Lipe (110563910): hormone-sensitive lipase isoform X2 [K07188; EC 3.1.1.79]
Slc2a4 (110555123): solute carrier family 2, facilitated glucose transporter member 4 [K07191]
Srebf1 (110550002): sterol regulatory element-binding protein 1 isoform X3 [K07197]
Prkaa2 (110556367): 5'-AMP-activated protein kinase catalytic subunit alpha-2 isoform X1 [K07198; EC 2.7.11.31]
Prkaa1 (110563129): 5'-AMP-activated protein kinase catalytic subunit alpha-1 isoform X1 [K07198; EC 2.7.11.31]
Prkab1 (110545578): 5'-AMP-activated protein kinase subunit beta-1 isoform X1 [K07199]
Prkab2 (110545905): 5'-AMP-activated protein kinase subunit beta-2 isoform X1 [K07199]
Prkag1 (110547400): 5'-AMP-activated protein kinase subunit gamma-1 isoform X1 [K07200]
Prkag2 (110561395): 5'-AMP-activated protein kinase subunit gamma-2 isoform X1 [K07200]
Prkag3 (110566375): 5'-AMP-activated protein kinase subunit gamma-3 [K07200]
Foxo1 (110549421): forkhead box protein O1 [K07201]
Ppargc1a (110548956): peroxisome proliferator-activated receptor gamma coactivator 1-alpha isoform X1 [K07202]
Mtor (110548161): serine/threonine-protein kinase mTOR [K07203; EC 2.7.11.1]
Rptor (110550003): regulatory-associated protein of mTOR isoform X1 [K07204]
Eif4ebp1 (110550200): eukaryotic translation initiation factor 4E-binding protein 1 [K07205]
Tsc1 (110550703): hamartin isoform X1 [K07206]
Tsc2 (110553023): tuberin isoform X1 [K07207]
Rheb (110565714): GTP-binding protein Rheb [K07208]
Hnf4a (110548222): hepatocyte nuclear factor 4-alpha [K07292]
Adipoq (110548131): adiponectin isoform X1 [K07296]
Adipor1 (110546746): adiponectin receptor protein 1 [K07297]
Adipor2 (110556680): adiponectin receptor protein 2 isoform X1 [K07297]
Stk11 (110551353): serine/threonine-protein kinase STK11 isoform X1 [K07298; EC 2.7.11.1]
Camkk2 (110545324): calcium/calmodulin-dependent protein kinase kinase 2 isoform X1 [K07359; EC 2.7.11.17]
Rab2a (110553226): ras-related protein Rab-2A [K07877]
Rab14 (110558637): ras-related protein Rab-14 isoform X1 [K07881]
Rab8a (110558748): ras-related protein Rab-8A [K07901]
Rab10 (110547701): ras-related protein Rab-10 [K07903]
Rab11b (110558116): ras-related protein Rab-11B [K07905]
Strada (110547047): STE20-related kinase adapter protein alpha [K08271]
Cab39 (110561685): calcium binding protein 39 [K08272]
Cab39l (110566631): calcium binding protein 39 [K08272]
Eef2k (110547850): eukaryotic elongation factor 2 kinase isoform X1 [K08292; EC 2.7.11.20]
Pparg (110550822): peroxisome proliferator-activated receptor gamma isoform X1 [K08530]
Cpt1a (110546982): carnitine O-palmitoyltransferase 1, liver isoform isoform X1 [K08765; EC 2.3.1.21]
Creb5 (110554970): cyclic AMP-responsive element-binding protein 5 isoform X2 [K09047]
Creb3l2 (110549233): cyclic AMP-responsive element-binding protein 3-like protein 2 isoform X1 [K09048]
Creb3l1 (110549859): cyclic AMP-responsive element-binding protein 3-like protein 1 isoform X1 [K09048]
Creb3l4 (110554250): cyclic AMP-responsive element-binding protein 3-like protein 4 isoform X1 [K09048]
Creb3l3 (110555614): cyclic AMP-responsive element-binding protein 3-like protein 3 isoform X1 [K09048]
Creb3 (110561882): cyclic AMP-responsive element-binding protein 3 isoform X1 [K09048]
Foxo3 (110555699): forkhead box protein O3 [K09408]
Acaca (110551118): acetyl-CoA carboxylase 1 isoform X1 [K11262; EC 6.4.1.2, 6.3.4.14, 2.1.3.15]
Sirt1 (110554873): NAD-dependent protein deacetylase sirtuin-1 [K11411; EC 2.3.1.286]
Ppp2r3b (110553748): serine/threonine-protein phosphatase 2A regulatory subunit B'' subunit beta [K11583]
Ppp2r3c (110559682): serine/threonine-protein phosphatase 2A regulatory subunit B'' subunit gamma [K11583]
Ppp2r3a (110565800): serine/threonine-protein phosphatase 2A regulatory subunit B'' subunit alpha isoform X1 [K11583]
Ppp2r5b (110549337): serine/threonine-protein phosphatase 2A 56 kDa regulatory subunit beta isoform isoform X1 [K11584]
Ppp2r5d (110550362): serine/threonine-protein phosphatase 2A 56 kDa regulatory subunit delta isoform isoform X1 [K11584]
Ppp2r5c (110553236): serine/threonine-protein phosphatase 2A 56 kDa regulatory subunit gamma isoform isoform X1 [K11584]
Ppp2r5a (110556971): serine/threonine-protein phosphatase 2A 56 kDa regulatory subunit alpha isoform [K11584]
Ppp2r5e (110557573): serine/threonine-protein phosphatase 2A 56 kDa regulatory subunit epsilon isoform isoform X1 [K11584]
Elavl1 (132650545): LOW QUALITY PROTEIN: ELAV-like protein 1 [K13088]
Irs1 (110547502): insulin receptor substrate 1 isoform X1 [K16172]
Akt1s1 (110546783): proline-rich AKT1 substrate 1 isoform X1 [K16184]
Crtc2 (110554243): CREB-regulated transcription coactivator 2 isoform X1 [K16333]
110556773: insulin receptor substrate 1-like [K17445]
Irs4 (110540163): LOW QUALITY PROTEIN: insulin receptor substrate 4 [K17446]
Stradb (110557657): STE20-related kinase adapter protein beta [K17532]
Tbc1d1 (110554837): TBC1 domain family member 1 isoform X1 [K18341]
Pfkfb1 (110541521): 6-phosphofructo-2-kinase/fructose-2, 6-bisphosphatase 1 isoform X1 [K19028; EC 2.7.1.105, 3.1.3.46]
Pfkfb2 (110550311): 6-phosphofructo-2-kinase/fructose-2, 6-bisphosphatase 2 isoform X2 [K19029; EC 2.7.1.105, 3.1.3.46]
Pfkfb4 (110565588): 6-phosphofructo-2-kinase/fructose-2, 6-bisphosphatase 4 isoform X1 [K19030; EC 2.7.1.105, 3.1.3.46]
Cpt1b (110549670): carnitine O-palmitoyltransferase 1, muscle isoform [K19523; EC 2.3.1.21]
Cpt1c (110546839): LOW QUALITY PROTEIN: carnitine O-palmitoyltransferase 1, brain isoform [K19524; EC 2.3.1.21]
Ulk1 (110553155): serine/threonine-protein kinase ULK1 isoform X1 [K21357; EC 2.7.11.1]
Cidea (110540435): cell death activator CIDE-A [K25893]
